Aminobenzoate degradation - Brevundimonas sp. AJA228-03
KEGG pathway brea00627
Organism: Brevundimonas sp. AJA228-03 (Prokaryotes > Bacteria > Alphaproteobacteria > Brevundimonas)
The steps and any description are KEGG's general ones. This genome's genes are matched to them by orthology.
Class: Metabolism > Xenobiotics biodegradation and metabolism

Reactions:
Phenol => 4-Hydroxybenzoate. 4-Hydroxybenzoate <=> Phenol + CO2 (R01238, EC 4.1.1.61). Catalysed by flavin prenyltransferase: HZ989_12665.
Benzamide => Benzoate. Benzamide + H2O <=> Benzoate + Ammonia (R05590, EC 3.5.1.4). Catalysed by amidase: HZ989_07950, HZ989_07980.
